# Arginine and proline metabolism - Rissa tridactyla (black-legged kittiwake)
KEGG pathway rtd00330
Organism: Rissa tridactyla (black-legged kittiwake) (Eukaryotes > Animals > Birds > other Neoaves)
Genes are placed on KEGG's reference pathway by orthology. The organism may not use every step.
Class: Metabolism > Amino acid metabolism

## Proline metabolism (module M00972, complete in this genome)
(1) L-Ornithine <=> L-Glutamate 5-semialdehyde. L-Ornithine + 2-Oxoglutarate <=> L-Glutamate 5-semialdehyde + L-Glutamate (R00667, EC 2.6.1.13). Catalysed by ornithine--oxo-acid transaminase: OAT (128910941).
(2) L-Glutamate 5-semialdehyde <=> (S)-1-Pyrroline-5-carboxylate. L-Glutamate 5-semialdehyde <=> (S)-1-Pyrroline-5-carboxylate + H2O (R03314). Non-enzymatic.
(3) (S)-1-Pyrroline-5-carboxylate <=> L-Proline. L-Proline + NAD+ <=> (S)-1-Pyrroline-5-carboxylate + NADH + H+ (R01248, EC 1.5.1.2). Catalysed by pyrroline-5-carboxylate reductase: PYCR3 (128905779), PYCR1 (128918028). Alternatively: L-Proline + NADP+ <=> (S)-1-Pyrroline-5-carboxylate + NADPH + H+ (R01251, EC 1.5.1.2). Catalysed by pyrroline-5-carboxylate reductase: PYCR3, PYCR1.
(4) L-Proline => (S)-1-Pyrroline-5-carboxylate. L-Proline + Quinone <=> (S)-1-Pyrroline-5-carboxylate + Hydroquinone (R01253, EC 1.5.5.2). Catalysed by proline dehydrogenase: PRODH (128917062).

## Creatine pathway (module M00047, complete in this genome)
(1) L-Arginine <=> Guanidinoacetate. L-Arginine + Glycine <=> L-Ornithine + Guanidinoacetate (R00565, EC 2.1.4.1). Catalysed by glycine amidinotransferase: GATM (128915250).
(2) Guanidinoacetate => Creatine. S-Adenosyl-L-methionine + Guanidinoacetate <=> S-Adenosyl-L-homocysteine + Creatine (R01883, EC 2.1.1.2). Catalysed by guanidinoacetate N-methyltransferase: GAMT (128900748).
(3) Creatine => Phosphocreatine. ATP + Creatine <=> ADP + Phosphocreatine (R01881, EC 2.7.3.2). Catalysed by creatine kinase: CKMT2 (128902320), CKB (128909416), CKMT1A (128914806); creatine kinase M-type: CKM (128901666).
(4) Phosphocreatine => Creatinine. Phosphocreatine <=> Creatinine + Orthophosphate (R07420). Non-enzymatic.

## Proline biosynthesis, glutamate => proline (module M00015, complete in this genome)
(1) L-Glutamate => L-Glutamyl 5-phosphate. ATP + L-Glutamate <=> ADP + L-Glutamyl 5-phosphate (R00239, EC 2.7.2.11). Catalysed by delta-1-pyrroline-5-carboxylate synthetase: ALDH18A1 (128911231).
(2) L-Glutamyl 5-phosphate => L-Glutamate 5-semialdehyde. L-Glutamate 5-semialdehyde + Orthophosphate + NADP+ <=> L-Glutamyl 5-phosphate + NADPH + H+ (R03313, EC 1.2.1.41). Catalysed by delta-1-pyrroline-5-carboxylate synthetase: ALDH18A1.
(3) L-Glutamate 5-semialdehyde <=> (S)-1-Pyrroline-5-carboxylate. L-Glutamate 5-semialdehyde <=> (S)-1-Pyrroline-5-carboxylate + H2O (R03314). Non-enzymatic.
(4) (S)-1-Pyrroline-5-carboxylate <=> L-Proline. Reaction R01251 (PYCR3, PYCR1), as in step 3 of module M00972.

## Polyamine biosynthesis, arginine => ornithine => putrescine (module M00134, complete in this genome)
(1) L-Arginine => L-Ornithine. L-Arginine + H2O <=> L-Ornithine + Urea (R00551, EC 3.5.3.1). Catalysed by arginase: ARG2 (128908480).
(2) L-Ornithine => Putrescine. L-Ornithine <=> Putrescine + CO2 (R00670, EC 4.1.1.17). Catalysed by ornithine decarboxylase: ODC1 (128907260).

## GABA biosynthesis, eukaryotes, putrescine => GABA (module M00135, complete in this genome)
(1) Putrescine => N-Acetylputrescine. Reaction R01156. No gene is listed for this step.
(2) N-Acetylputrescine => N4-Acetylaminobutanal. N-Acetylputrescine + H2O + Oxygen <=> N4-Acetylaminobutanal + Ammonia + Hydrogen peroxide (R04025, EC 1.4.3.4). Catalysed by monoamine oxidase: 128909271, 128909277.
(3) N4-Acetylaminobutanal => 4-Acetamidobutanoate. N4-Acetylaminobutanal + NAD+ + H2O <=> 4-Acetamidobutanoate + NADH + H+ (R05050, EC 1.2.1.3). Catalysed by aldehyde dehydrogenase (NAD+): 128912364, 128912365, ALDH2 (128916890); aldehyde dehydrogenase family 9 member A1: ALDH9A1 (128913600); aldehyde dehydrogenase family 7 member A1: ALDH7A1 (128902774).
(4) 4-Acetamidobutanoate => 4-Aminobutanoate. Reaction R01987. No gene is listed for this step.

## Polyamine biosynthesis, arginine => agmatine => putrescine => spermidine (module M00133, partly present)
(1) L-Arginine => Agmatine. L-Arginine <=> Agmatine + CO2 (R00566, EC 4.1.1.19). Catalysed by arginine decarboxylase: AZIN2 (128918768).
(2) Agmatine => Putrescine. Reaction R01157. No gene is listed for this step.
(3) New starting compound: S-Adenosyl-L-methionine => S-Adenosylmethioninamine. S-Adenosyl-L-methionine + H+ <=> S-Adenosylmethioninamine + CO2 (R00178, EC 4.1.1.50). Catalysed by S-adenosylmethionine decarboxylase: AMD1 (128906753).
(4) S-Adenosylmethioninamine + Putrescine => Spermidine. S-Adenosylmethioninamine + Putrescine <=> 5'-Methylthioadenosine + Spermidine (R01920, EC 2.5.1.16). Catalysed by spermidine synthase: SRM (128918385).

## Further reactions
* L-Glutamate 5-semialdehyde => L-Glutamate. L-Glutamate 5-semialdehyde + NADP+ + H2O <=> L-Glutamate + NADPH + H+ (R13148, EC 1.2.1.88). Catalysed by 1-pyrroline-5-carboxylate dehydrogenase: ALDH4A1 (128918371).
* L-Arginine => N(omega)-Hydroxyarginine. L-Arginine + Oxygen + NADPH + H+ <=> N(omega)-Hydroxyarginine + NADP+ + H2O (R00558, EC 1.14.13.39). Catalysed by nitric-oxide synthase, brain: NOS1 (128917230); nitric-oxide synthase, inducible: NOS2 (128912569).
* N(omega)-Hydroxyarginine => Nitric oxide. NADPH + 2 N(omega)-Hydroxyarginine + 2 Oxygen + H+ <=> NADP+ + 2 Nitric oxide + 2 L-Citrulline + 2 H2O (R00111, EC 1.14.13.39). Catalysed by nitric-oxide synthase, brain: NOS1; nitric-oxide synthase, inducible: NOS2.
* 4-Guanidinobutanoate <=> 4-Aminobutanoate. 4-Guanidinobutanoate + H2O <=> 4-Aminobutanoate + Urea (R01990, EC 3.5.3.7). Catalysed by taurocyamine/4-guanidinobutanoate/3-guanidinopropanoate hydrolase: AGMAT (128918293).
* 4-Aminobutanoate => 4-Guanidinobutanoate. L-Arginine + 4-Aminobutanoate <=> L-Ornithine + 4-Guanidinobutanoate (R01989, EC 2.1.4.1). Catalysed by glycine amidinotransferase: GATM.
* 4-Aminobutanoate <=> Homocarnosine. ATP + L-Histidine + 4-Aminobutanoate <=> ADP + Orthophosphate + Homocarnosine (R01991, EC 6.3.2.11). Catalysed by carnosine synthase: CARNS1 (128909665).
* 4-Aminobutanoate => Homocarnosine. Homocarnosine + H2O <=> 4-Aminobutanoate + L-Histidine (R01992, EC 3.4.13.18, 3.4.13.20). Catalysed by beta-Ala-His dipeptidase: CNDP1 (128905841); cytosolic nonspecific dipeptidase: CNDP2 (128906115).
* Putrescine => 4-Aminobutyraldehyde. Putrescine + Oxygen + H2O <=> 4-Aminobutyraldehyde + Ammonia + Hydrogen peroxide (R01151, EC 1.4.3.22). Catalysed by diamine oxidase: AOC1 (128904801).
* 4-Aminobutyraldehyde => 4-Aminobutanoate. 4-Aminobutyraldehyde + NADP+ + H2O <=> 4-Aminobutanoate + NADPH + H+ (R01986, EC 1.2.1.3). Catalysed by aldehyde dehydrogenase (NAD+): 128912364, 128912365, ALDH2; aldehyde dehydrogenase family 9 member A1: ALDH9A1; aldehyde dehydrogenase family 7 member A1: ALDH7A1.
* 4-Aminobutyraldehyde => 4-Aminobutanoate. 4-Aminobutyraldehyde + NAD+ + H2O <=> 4-Aminobutanoate + NADH + H+ (R02549, EC 1.2.1.3). Catalysed by aldehyde dehydrogenase (NAD+): 128912364, 128912365, ALDH2; aldehyde dehydrogenase family 9 member A1: ALDH9A1; aldehyde dehydrogenase family 7 member A1: ALDH7A1.
* Putrescine => N-Acetylputrescine. Acetyl-CoA + Putrescine <=> CoA + N-Acetylputrescine (R01154, EC 2.3.1.57). Catalysed by diamine N-acetyltransferase: SAT1 (128904608).
* S-Adenosylmethioninamine + Spermidine => Spermine. S-Adenosylmethioninamine + Spermidine <=> 5'-Methylthioadenosine + Spermine (R02869, EC 2.5.1.22). Catalysed by spermine synthase: SMS (128917229).
* Spermine => Spermidine. Spermine + Oxygen + H2O <=> Spermidine + 3-Aminopropanal + Hydrogen peroxide (R09076, EC 1.5.3.16). Catalysed by spermine oxidase: SMOX (128909967).
* L-Glutamate 5-semialdehyde => L-Glutamate. L-Glutamate 5-semialdehyde + NAD+ + H2O <=> L-Glutamate + NADH + H+ (R00245, EC 1.2.1.88). Catalysed by 1-pyrroline-5-carboxylate dehydrogenase: ALDH4A1.
* (S)-1-Pyrroline-5-carboxylate => L-Glutamate. (S)-1-Pyrroline-5-carboxylate + NAD+ + 2 H2O <=> L-Glutamate + NADH + H+ (R00707, EC 1.2.1.88). Catalysed by 1-pyrroline-5-carboxylate dehydrogenase: ALDH4A1.
* L-Proline => Hydroxyproline. L-Proline + 2-Oxoglutarate + Oxygen <=> Hydroxyproline + Succinate + CO2 (R01252, EC 1.14.11.2). Catalysed by prolyl 4-hydroxylase: P4HA1 (128911242), P4HA2 (128916242), P4HA3 (128916394).
* L-1-Pyrroline-3-hydroxy-5-carboxylate => Hydroxyproline. Hydroxyproline + NAD+ <=> L-1-Pyrroline-3-hydroxy-5-carboxylate + NADH + H+ (R03291, EC 1.5.1.2). Catalysed by pyrroline-5-carboxylate reductase: PYCR3, PYCR1.
* L-1-Pyrroline-3-hydroxy-5-carboxylate => Hydroxyproline. Hydroxyproline + NADP+ <=> L-1-Pyrroline-3-hydroxy-5-carboxylate + NADPH + H+ (R03293, EC 1.5.1.2). Catalysed by pyrroline-5-carboxylate reductase: PYCR3, PYCR1.
* L-4-Hydroxyglutamate semialdehyde => L-erythro-4-Hydroxyglutamate. L-erythro-4-Hydroxyglutamate + NADH + H+ <=> L-4-Hydroxyglutamate semialdehyde + NAD+ + H2O (R05051, EC 1.2.1.88). Catalysed by 1-pyrroline-5-carboxylate dehydrogenase: ALDH4A1.
* L-erythro-4-Hydroxyglutamate => (4R)-4-Hydroxy-2-oxoglutarate. L-erythro-4-Hydroxyglutamate + 2-Oxoglutarate <=> (4R)-4-Hydroxy-2-oxoglutarate + L-Glutamate (R05052, EC 2.6.1.1). Catalysed by aspartate aminotransferase, cytoplasmic: GOT1 (128911685); aspartate aminotransferase, mitochondrial: GOT2 (128909043).
* (4R)-4-Hydroxy-2-oxoglutarate => Glyoxylate + Pyruvate. (4R)-4-Hydroxy-2-oxoglutarate <=> Pyruvate + Glyoxylate (R00471, EC 4.1.3.16). Catalysed by 4-hydroxy-2-oxoglutarate aldolase: HOGA1 (128911756).
* L-1-Pyrroline-3-hydroxy-5-carboxylate => L-erythro-4-Hydroxyglutamate. L-1-Pyrroline-3-hydroxy-5-carboxylate + NAD+ + 2 H2O <=> L-erythro-4-Hydroxyglutamate + NADH + H+ (R04444, EC 1.2.1.88). Catalysed by 1-pyrroline-5-carboxylate dehydrogenase: ALDH4A1.
* L-1-Pyrroline-3-hydroxy-5-carboxylate => L-erythro-4-Hydroxyglutamate. L-1-Pyrroline-3-hydroxy-5-carboxylate + NADP+ + 2 H2O <=> L-erythro-4-Hydroxyglutamate + NADPH + H+ (R04445, EC 1.2.1.88). Catalysed by 1-pyrroline-5-carboxylate dehydrogenase: ALDH4A1.
* D-Proline => 1-Pyrroline-2-carboxylate. D-Proline + Oxygen <=> 1-Pyrroline-2-carboxylate + Hydrogen peroxide (R02894, EC 1.4.3.3). Catalysed by D-amino-acid oxidase: DAO (128917220).
* Peptide => L-Proline. Peptide + H2O <=> L-Proline + Peptide (R00135, EC 3.4.11.5). Catalysed by cytosol aminopeptidase: LAP3 (128909816).
* trans-3-Hydroxy-L-proline => 1-Pyrroline-2-carboxylate. trans-3-Hydroxy-L-proline <=> 1-Pyrroline-2-carboxylate + H2O (R04374, EC 4.2.1.77). Catalysed by trans-L-3-hydroxyproline dehydratase: L3HYPDH (128909230).

## Modules complete in this genome
* Polyamine biosynthesis, arginine => ornithine => putrescine (M00134)
* GABA biosynthesis, eukaryotes, putrescine => GABA (M00135)
* Creatine pathway (M00047)
* Proline biosynthesis, glutamate => proline (M00015)
* Proline degradation, proline => glutamate (M00970)
* Proline metabolism (M00972)
